Pathway: Biosynthesis of siderophore group nonribosomal peptides - Serratia entomophila
KEGG pathway senp01053
Organism: Serratia entomophila (Prokaryotes > Bacteria > Enterobacteria > Serratia)
Derived from the reference map by orthology, which does not show that the pathway is active here.
Only part of this genome's gene assignments is listed here.
Class: Metabolism > Metabolism of terpenoids and polyketides

Reactions
Chorismate <=> Isochorismate (R01717, EC 5.4.4.2). Catalysed by isochorismate synthase: KHA73_01300, KHA73_15700.
(2S,3S)-2,3-Dihydro-2,3-dihydroxybenzoate => 2,3-Dihydroxybenzoate. (2S,3S)-2,3-Dihydro-2,3-dihydroxybenzoate + NAD+ <=> 2,3-Dihydroxybenzoate + NADH + H+ (R01505, EC 1.3.1.28). Catalysed by 2,3-dihydro-2,3-dihydroxybenzoate dehydrogenase: dhbA (KHA73_15695).
2,3-Dihydroxybenzoate => Enterochelin. 6 ATP + 3 2,3-Dihydroxybenzoate + 3 L-Serine <=> Enterochelin + 6 AMP + 6 Diphosphate (R07644, EC 6.3.2.14). Catalysed by 2,3-dihydroxybenzoate---[aryl-carrier protein] ligase: KHA73_01305.
